CDP-diacylglycerol biosynthesis in Nocardia aurantiaca

Class: Phospholipid metabolism. Proteins placed by automatic annotation (unreviewed entries).

Sub-pathway: CDP-diacylglycerol from sn-glycerol 3-phosphate
Step 3 of 3: phosphatidate cytidylyltransferase (EC 2.7.7.41). Genes: GLP40_09010 (A0A6I3KSI7)
  a 1,2-diacyl-sn-glycero-3-phosphate + CTP + H(+) = a CDP-1,2-diacyl-sn-glycerol + diphosphate [RHEA:16229]
